Organism: Fischerella major NIES-592. Proteins placed by automatic annotation (unreviewed entries).

Sub-pathway: S-adenosylmethioninamine from S-adenosyl-L-methionine
Step 1 of 1: adenosylmethionine decarboxylase (EC 4.1.1.50). Genes: speH (NIES592_13915, A0A1U7GZ82)
  S-adenosyl-L-methionine + H(+) = S-adenosyl 3-(methylsulfanyl)propylamine + CO2 [RHEA:15981]

Pathway: S-adenosylmethioninamine biosynthesis (amine and polyamine biosynthesis) in Fischerella major NIES-592.
